Coenzyme F0 biosynthesis in Streptomyces dysideae

Class: Cofactor biosynthesis. Proteins placed by automatic annotation (unreviewed entries).

Member: 5-amino-6-(D-ribitylamino)uracil--L-tyrosine 4-hydroxyphenyl transferase (EC 2.5.1.147); 7,8-didemethyl-8-hydroxy-5-deazariboflavin synthase (EC 4.3.1.32). Genes: fbiC (AQJ91_22930, A0A101UXP3)
  5-amino-6-(D-ribitylamino)uracil + L-tyrosine + S-adenosyl-L-methionine = 5-amino-5-(4-hydroxybenzyl)-6-(D-ribitylimino)-5,6-dihydrouracil + 2-iminoacetate + 5'-deoxyadenosine + L-methionine + H(+) [RHEA:55200]
  5-amino-5-(4-hydroxybenzyl)-6-(D-ribitylimino)-5,6-dihydrouracil + S-adenosyl-L-methionine = 7,8-didemethyl-8-hydroxy-5-deazariboflavin + 5'-deoxyadenosine + L-methionine + NH4(+) + H(+) [RHEA:55204]
